Organism: Thermodesulfatator indicus DSM 15286. Proteins placed by automatic annotation (unreviewed entries).

Sub-pathway: (S)-tetrahydrodipicolinate from L-aspartate
Step 1 of 4: aspartate kinase (EC 2.7.2.4). Genes: Thein_0303 (F8A9Y5)
  L-aspartate + ATP = 4-phospho-L-aspartate + ADP [RHEA:23776]
Step 2 of 4: aspartate-semialdehyde dehydrogenase (EC 1.2.1.11). Genes: asd (Thein_1514, F8AAF5)
  L-aspartate 4-semialdehyde + phosphate + NADP(+) = 4-phospho-L-aspartate + NADPH + H(+) [RHEA:24284]
Step 3 of 4: 4-hydroxy-tetrahydrodipicolinate synthase (EC 4.3.3.7). Genes: dapA (Thein_1125, F8A803)
  L-aspartate 4-semialdehyde + pyruvate = (2S,4S)-4-hydroxy-2,3,4,5-tetrahydrodipicolinate + H2O + H(+) [RHEA:34171]
Step 4 of 4: 4-hydroxy-tetrahydrodipicolinate reductase (EC 1.17.1.8). Genes: dapB (Thein_1126, F8A804)
  (S)-2,3,4,5-tetrahydrodipicolinate + NAD(+) + H2O = (2S,4S)-4-hydroxy-2,3,4,5-tetrahydrodipicolinate + NADH + H(+) [RHEA:35323]
  (S)-2,3,4,5-tetrahydrodipicolinate + NADP(+) + H2O = (2S,4S)-4-hydroxy-2,3,4,5-tetrahydrodipicolinate + NADPH + H(+) [RHEA:35331]

Sub-pathway: LL-2,6-diaminopimelate from (S)-tetrahydrodipicolinate (aminotransferase route)
Step 1 of 1: LL-diaminopimelate aminotransferase (EC 2.6.1.83). Genes: Thein_0755 (F8AC72)
  (2S,6S)-2,6-diaminopimelate + 2-oxoglutarate = (S)-2,3,4,5-tetrahydrodipicolinate + L-glutamate + H2O + H(+) [RHEA:23988]

Sub-pathway: DL-2,6-diaminopimelate from LL-2,6-diaminopimelate
Step 1 of 1: diaminopimelate epimerase (EC 5.1.1.7). Genes: dapF (Thein_1124, F8A802)
  (2S,6S)-2,6-diaminopimelate = meso-2,6-diaminopimelate [RHEA:15393]

Sub-pathway: L-lysine from DL-2,6-diaminopimelate
Step 1 of 1: diaminopimelate decarboxylase (EC 4.1.1.20). Genes: lysA (Thein_1123, F8A801)
  meso-2,6-diaminopimelate + H(+) = L-lysine + CO2 [RHEA:15101]

Pathway: L-lysine biosynthesis via DAP pathway (amino-acid biosynthesis) in Thermodesulfatator indicus DSM 15286.
